XMP biosynthesis via de novo pathway in Lysobacter dokdonensis DS-58

Class: Purine metabolism. Proteins placed by automatic annotation (unreviewed entries).

Sub-pathway: XMP from IMP
Step 1 of 1: IMP dehydrogenase (EC 1.1.1.205). Genes: guaB (LF41_116, A0A0A2WFP9)
  IMP + NAD(+) + H2O = XMP + NADH + H(+) [RHEA:11708]
